Target: Ago2
Organism: Mus musculus (translated from human by orthology)
Evidence: text mining, prediction, high-throughput screens or automatic expansion of pathway diagrams; not curated as such by hand
Identifier: Q8CJG0
Protein name: Protein argonaute-2

Text-mined or predicted regulation:
Bag3 (BAG family molecular chaperone regulator 3) acts on Ago2 [Sparser; PMID 30154469]
Csk (Tyrosine-protein kinase CSK) acts on Ago2 [REACH; PMID 31981897]
Esr1 (Estrogen receptor) induces transcription of Ago2 [ExTRI, PAZAR, DoRothEA confidence D; PMID 18787018]
Transcription factors without a cited paper, each regulates transcription of Ago2: Cebpa, E2f1, E2f4, Egr1, Ets1, Gata2, Gata3, Hnf4a, Prdm14, Sox2, Tal1, Tfap2c, Tp53, Vdr [PAZAR, DoRothEA confidence D]; Clock, Foxp2, Glyr1, Hhex, Hsf1, Kdm5b, Nr2f1, Snai2, Srebf2, Tcf3, Zfx, Znf263 [ReMap, DoRothEA confidence D]; Ctcf, Foxa1 [ENCODE-proximal, PAZAR, DoRothEA confidence D]; Rad21, Tcf4 [ENCODE-proximal]; Stat1 [HOCOMOCO, JASPAR, PAZAR, DoRothEA confidence C]
Phosphorylation at Ser388 by Ago2 [RLIMS-P; PMID 18476811]; Bag3 [Sparser; PMID 30154469]
Phosphorylation at Tyr394 by Csk [REACH; PMID 31981897]
Phosphorylation at Tyr530 by Csk [REACH; PMID 31981897]
Phosphorylation at Tyr750 by Csk [REACH; PMID 31981897]